Glycosylphosphatidylinositol-anchor biosynthesis in Pyronema omphalodes CBS 100304

Class: Glycolipid biosynthesis. Proteins placed by automatic annotation (unreviewed entries).

Other members. Genes: PCON_05719 (U4KWC1), PCON_09280 (U4L1G0), PCON_04757 (U4L548), PCON_06461 (U4L9L4), PCON_03005 (U4LAG0), PCON_10940 (U4LB53), PCON_11354 (U4LBW7), PCON_12070 (U4LD78), PCON_08435 (U4LEL7), PCON_13169 (U4LF54), PCON_07732 (U4LKP8), PCON_13180 (U4LL23), PCON_13891 (U4LLP1), PCON_05607 (U4LQF2), PCON_13746 (U4LTK1), PCON_14196 (U4LW45)
